CTP biosynthesis via de novo pathway in Glarea lozoyensis ATCC 20868

Class: Pyrimidine metabolism. Proteins placed by automatic annotation (unreviewed entries).

Sub-pathway: CTP from UDP
Step 2 of 2: CTP synthase (glutamine hydrolyzing) (EC 6.3.4.2). Genes: GLAREA_01757 (S3CJ82), GLAREA_04797 (S3D7L7)
  UTP + L-glutamine + ATP + H2O = CTP + L-glutamate + ADP + phosphate + 2 H(+) [RHEA:26426]
